One subsystem of EMBL GEMs Methyloceanibacter methanicus R 67174, a genome-scale metabolic model of Methyloceanibacter methanicus R 67174: 11 reactions and 11 genes.
The model file names no subsystems; reactions are grouped by the subsystem or pathway that their identifiers have in BiGG, VMH, KEGG or MetaCyc, so a group may be only a fragment of its pathway.

1. Murein D,D-carboxypeptidase (murein5p3p) (periplasm), EC 3.4.16.4
   H2O + Two linked disacharide pentapeptide and tripeptide murein units (uncrosslinked, middle of chain) -> D-Alanine + Two linked disacharide tetrapeptide and tripeptide murein units (uncrosslinked, middle of chain)  (periplasm)
   Genes: WP_069436432.1 or WP_069438365.1 or WP_083240331.1 or WP_083240742.1

2. Murein polymerizing transglycosylase
   2 Undecaprenyl-diphospho-N-acetylmuramoyl-(N-acetylglucosamine)-L-ala-D-glu-meso-2,6-diaminopimeloyl-D-ala-D-ala [cytosol] -> 2 H+ [cytosol] + 2 Undecaprenyl diphosphate [cytosol] + Two linked disacharide pentapeptide murein units (uncrosslinked, middle of chain) [periplasm]
   Genes: WP_069436744.1 or WP_069437867.1 or WP_083240455.1 or WP_083240633.1 or (WP_069436744.1 and WP_069436792.1) or (WP_069436792.1 and WP_083240455.1)

3. Murein crosslinking transpeptidase 1A:(A2pm->D-ala) (periplasm)
   Two linked disacharide pentapeptide murein units (uncrosslinked, middle of chain) -> D-Alanine + Two disacharide linked murein units, pentapeptide crosslinked tetrapeptide (A2pm->D-ala) (middle of chain)  (periplasm)
   Genes: WP_069437497.1 or WP_083240455.1

4. Murein D,D-carboxypeptidase (murein5px4p) (periplasm), EC 3.4.16.4
   H2O + Two disacharide linked murein units, pentapeptide crosslinked tetrapeptide (A2pm->D-ala) (middle of chain) -> D-Alanine + Two disacharide linked murein units, tetrapeptide corsslinked tetrapeptide (A2pm->D-ala) (middle of chain)  (periplasm)
   Genes: WP_069436432.1 or WP_069438365.1 or WP_083240331.1 or WP_083240742.1

5. Murein crosslinking transpeptidase 1B:(A2pm->A2pm) (periplasm)
   Two linked disacharide pentapeptide murein units (uncrosslinked, middle of chain) -> D-Alanyl-D-alanine + Two disacharide linked murein units, pentapeptide corsslinked tripeptide (A2pm->A2pm) (middle of chain)  (periplasm)
   Genes: WP_069437497.1 or WP_083240455.1

6. Murein L,D-carboxypeptidase (murein5px3p) (periplasm), EC 3.4.17.13
   H2O + Two disacharide linked murein units, pentapeptide corsslinked tripeptide (A2pm->A2pm) (middle of chain) -> D-Alanyl-D-alanine + Two disacharide linked murein units, tripeptide crosslinked tripeptide (A2pm->A2pm) (middle of chain)  (periplasm)

7. Murein D,D-carboxypeptidase (murein5p5p) (periplasm), EC 3.4.16.4
   H2O + Two linked disacharide pentapeptide murein units (uncrosslinked, middle of chain) -> D-Alanine + Two linked disacharide pentapeptide and tetrapeptide murein units (uncrosslinked, middle of chain)  (periplasm)
   Genes: WP_069436432.1 or WP_069438365.1 or WP_083240331.1 or WP_083240742.1

8. Murein D,D-carboxypeptidase (murein5p4p) (periplasm), EC 3.4.16.4
   H2O + Two linked disacharide pentapeptide and tetrapeptide murein units (uncrosslinked, middle of chain) -> D-Alanine + Two linked disacharide tetrapeptide murein units (uncrosslinked, middle of chain)  (periplasm)
   Genes: WP_069436432.1 or WP_069438365.1 or WP_083240331.1 or WP_083240742.1

9. Murein polymerizing transglycosylase 2 (three linked units)
   Undecaprenyl-diphospho-N-acetylmuramoyl-(N-acetylglucosamine)-L-ala-D-glu-meso-2,6-diaminopimeloyl-D-ala-D-ala [cytosol] + Two linked disacharide pentapeptide murein units (uncrosslinked, middle of chain) [periplasm] -> H+ [cytosol] + Undecaprenyl diphosphate [cytosol] + Three linked disacharide pentapeptide murein units (uncrosslinked, middle of chain) [periplasm]
   Genes: WP_069436744.1 or WP_083240398.1 or WP_083240455.1 or (WP_069436744.1 and WP_069436792.1) or (WP_069436792.1 and WP_083240455.1)

10. Murein crosslinking transpeptidase 1A:(A2pm->D-ala) (periplasm)
   Three linked disacharide pentapeptide murein units (uncrosslinked, middle of chain) -> 2 D-Alanine + Three disacharide linked murein units (pentapeptide crosslinked tetrapeptide (A2pm->D-ala) tetrapeptide corsslinked tetrapeptide (A2pm->D-ala)) (middle of chain)  (periplasm)
   Genes: WP_069437497.1 or WP_083240455.1

11. Murein D,D-carboxypeptidase (murein5px4px4p) (periplasm), EC 3.4.16.4
   H2O + Three disacharide linked murein units (pentapeptide crosslinked tetrapeptide (A2pm->D-ala) tetrapeptide corsslinked tetrapeptide (A2pm->D-ala)) (middle of chain) -> D-Alanine + Three disacharide linked murein units (tetrapeptide crosslinked tetrapeptide (A2pm->D-ala) & tetrapeptide corsslinked tetrapeptide (A2pm->D-ala)) (middle of chain)  (periplasm)
   Genes: WP_069436432.1 or WP_069438365.1 or WP_083240331.1 or WP_083240742.1

Subsystem: Murein Biosynthesis